D-tagatose 6-phosphate degradation in Moritella yayanosii

Class: Carbohydrate metabolism. Proteins placed by automatic annotation (unreviewed entries).

Other members. Genes: agaZ (MORIYA_3536, A0A330LTG0)
